A KEGG organism pathway
Organism: Pikeienuella piscinae (Prokaryotes > Bacteria > Alphaproteobacteria > Pikeienuella)
Genes are placed on KEGG's reference pathway by orthology. The organism may not use every step.

Reactions:
- epsilon-Caprolactone => 6-Hydroxyhexanoic acid. epsilon-Caprolactone + H2O <=> 6-Hydroxyhexanoic acid (R03751, EC 3.1.1.17, 3.1.1.83). Catalysed by gluconolactonase: G5B40_06030, G5B40_10210, G5B40_18860; epsilon-lactone hydrolase: G5B40_07355.
- 5-Carboxy-2-pentenoyl-CoA => (3S)-3-Hydroxyadipyl-CoA. 5-Carboxy-2-pentenoyl-CoA + H2O <=> (3S)-3-Hydroxyadipyl-CoA (R06942, EC 4.2.1.17). Catalysed by enoyl-CoA hydratase: G5B40_19600; 3-hydroxyacyl-CoA dehydrogenase / enoyl-CoA hydratase / 3-hydroxybutyryl-CoA epimerase: G5B40_12060, G5B40_12530.
- (3S)-3-Hydroxyadipyl-CoA => 3-Oxoadipyl-CoA. (3S)-3-Hydroxyadipyl-CoA + NAD+ <=> 3-Oxoadipyl-CoA + NADH + H+ (R06941, EC 1.1.1.35). Catalysed by 3-hydroxyacyl-CoA dehydrogenase / enoyl-CoA hydratase / 3-hydroxybutyryl-CoA epimerase: G5B40_12060, G5B40_12530.

Name of this pathway: Caprolactam degradation - Pikeienuella piscinae
KEGG pathway hdh00930
Class: Metabolism > Xenobiotics biodegradation and metabolism
